A KEGG organism pathway
Organism: Lelliottia amnigena (Prokaryotes > Bacteria > Enterobacteria > Lelliottia)
Genes are placed on KEGG's reference pathway by orthology. The organism may not use every step.

Reaction sequence 1
(1) 5-Phospho-alpha-D-ribose 1-diphosphate <=> 1-(5-Phospho-D-ribosyl)-ATP. 1-(5-Phospho-D-ribosyl)-ATP + Diphosphate <=> ATP + 5-Phospho-alpha-D-ribose 1-diphosphate (R01071, EC 2.4.2.17). Catalysed by ATP phosphoribosyltransferase: A8A57_13685.
(2) 1-(5-Phospho-D-ribosyl)-ATP => Phosphoribosyl-AMP. 1-(5-Phospho-D-ribosyl)-ATP + H2O <=> Phosphoribosyl-AMP + Diphosphate (R04035, EC 3.6.1.31). Catalysed by phosphoribosyl-AMP cyclohydrolase / phosphoribosyl-ATP pyrophosphohydrolase: A8A57_13720.
(3) Phosphoribosyl-AMP => 5-(5-Phospho-D-ribosylaminoformimino)-1-(5-phosphoribosyl)-imidazole-4-carboxamide. Phosphoribosyl-AMP + H2O <=> 5-(5-Phospho-D-ribosylaminoformimino)-1-(5-phosphoribosyl)-imidazole-4-carboxamide (R04037, EC 3.5.4.19). Catalysed by phosphoribosyl-AMP cyclohydrolase / phosphoribosyl-ATP pyrophosphohydrolase: A8A57_13720.
(4) 5-(5-Phospho-D-ribosylaminoformimino)-1-(5-phosphoribosyl)-imidazole-4-carboxamide <=> N-(5'-Phospho-D-1'-ribulosylformimino)-5-amino-1-(5''-phospho-D-ribosyl)-4-imidazolecarboxamide (R04640, EC 5.3.1.16). Catalysed by phosphoribosylformimino-5-aminoimidazole carboxamide ribotide isomerase: A8A57_13710.
(5) N-(5'-Phospho-D-1'-ribulosylformimino)-5-amino-1-(5''-phospho-D-ribosyl)-4-imidazolecarboxamide => D-erythro-1-(Imidazol-4-yl)glycerol 3-phosphate. N-(5'-Phospho-D-1'-ribulosylformimino)-5-amino-1-(5''-phospho-D-ribosyl)-4-imidazolecarboxamide + L-Glutamine <=> D-erythro-1-(Imidazol-4-yl)glycerol 3-phosphate + 1-(5'-Phosphoribosyl)-5-amino-4-imidazolecarboxamide + L-Glutamate (R04558, EC 4.3.2.10). Catalysed by imidazole glycerol-phosphate synthase subunit HisF: A8A57_13715; imidazole glycerol-phosphate synthase subunit HisH: A8A57_13705.
(6) D-erythro-1-(Imidazol-4-yl)glycerol 3-phosphate => 3-(Imidazol-4-yl)-2-oxopropyl phosphate. D-erythro-1-(Imidazol-4-yl)glycerol 3-phosphate <=> 3-(Imidazol-4-yl)-2-oxopropyl phosphate + H2O (R03457, EC 4.2.1.19). Catalysed by imidazoleglycerol-phosphate dehydratase / histidinol-phosphatase: A8A57_13700.
(7) 3-(Imidazol-4-yl)-2-oxopropyl phosphate <=> L-Histidinol phosphate. L-Histidinol phosphate + 2-Oxoglutarate <=> 3-(Imidazol-4-yl)-2-oxopropyl phosphate + L-Glutamate (R03243, EC 2.6.1.9). Catalysed by histidinol-phosphate aminotransferase: A8A57_13695.
(8) L-Histidinol phosphate => L-Histidinol. L-Histidinol phosphate + H2O <=> L-Histidinol + Orthophosphate (R03013, EC 3.1.3.15). Catalysed by imidazoleglycerol-phosphate dehydratase / histidinol-phosphatase: A8A57_13700.
(9) L-Histidinol => L-Histidinal. L-Histidinol + NAD+ <=> L-Histidinal + NADH + H+ (R03012, EC 1.1.1.23). Catalysed by histidinol dehydrogenase: A8A57_13690.
(10) L-Histidinal => L-Histidine. L-Histidinal + H2O + NAD+ <=> L-Histidine + NADH + H+ (R01163, EC 1.1.1.23). Catalysed by histidinol dehydrogenase: A8A57_13690.

Reaction sequence 2 (genes listed for only part of it)
(1) L-Histidine => Urocanate. L-Histidine <=> Urocanate + Ammonia (R01168, EC 4.3.1.3). Catalysed by histidine ammonia-lyase: A8A57_06760.
(2) Urocanate => 4-Imidazolone-5-propanoate. 4-Imidazolone-5-propanoate <=> Urocanate + H2O (R02914, EC 4.2.1.49). Catalysed by urocanate hydratase: A8A57_06755.
(3) 4-Imidazolone-5-propanoate => N-Formimino-L-glutamate. 4-Imidazolone-5-propanoate + H2O <=> N-Formimino-L-glutamate (R02288, EC 3.5.2.7). Catalysed by imidazolonepropionase: A8A57_06740.
(4) N-Formimino-L-glutamate => N-Formyl-L-glutamate. Reaction R02286. No gene is listed for this step.
(5) N-Formyl-L-glutamate => L-Glutamate. Reaction R00525. No gene is listed for this step.
* Alternative to steps 4-5: N-Formimino-L-glutamate => L-Glutamate. N-Formimino-L-glutamate + H2O <=> L-Glutamate + Formamide (R02285, EC 3.5.3.8). Catalysed by formiminoglutamase: A8A57_06745.

Further reactions
* L-Glutamate + L-Cysteine => gamma-L-Glutamyl-L-cysteine. ATP + L-Glutamate + L-Cysteine <=> ADP + Orthophosphate + gamma-L-Glutamyl-L-cysteine (R00894, EC 6.3.2.2). Catalysed by glutamate---cysteine ligase: A8A57_16360.
* Imidazole-4-acetaldehyde => Imidazole-4-acetate. Imidazole-4-acetaldehyde + NAD+ + H2O <=> Imidazole-4-acetate + NADH + H+ (R04065, EC 1.2.1.3). Catalysed by aldehyde dehydrogenase (NAD+): A8A57_02890.

Name of this pathway: Histidine metabolism - Lelliottia amnigena
KEGG pathway laz00340
Class: Metabolism > Amino acid metabolism

Modules complete in this genome
* Histidine biosynthesis, PRPP => histidine (M00026)
* Histidine degradation, histidine => N-formiminoglutamate => glutamate (M00045)
